One subsystem of AGORA2 Bacillus thermoamylovorans 1A1, a genome-scale metabolic model of Bacillus thermoamylovorans 1A1, version 2.01: 149 reactions and 29 genes (part 1 of 2).

1. 3-oxoacyl-[acyl-carrier-protein] synthase (n-C12:1), EC 2.3.1.41
   cis-dec-3-enoyl-[acyl-carrier protein] (n-C10:1) + H+ + Malonyl-[acyl-carrier protein] -> 3-oxo-cis-dodec-5-enoyl-[acyl-carrier protein] + acyl carrier protein + CO2  (cytosol)

2. 3-oxoacyl-[acyl-carrier-protein] synthase (n-C16:1), EC 2.3.1.41
   H+ + Malonyl-[acyl-carrier protein] + cis-tetradec-7-enoyl-[acyl-carrier protein] (n-C14:1) -> 3-oxo-cis-palm-9-eoyl-[acyl-carrier protein] + acyl carrier protein + CO2  (cytosol)

3. 3-oxoacyl-[acyl-carrier-protein] synthase (n-C18:1), EC 2.3.1.41
   H+ + cis-hexadec-9-enoyl-[acyl-carrier protein] (n-C16:1) + Malonyl-[acyl-carrier protein] -> 3-oxo-cis-vacc-11-enoyl-[acyl-carrier protein] + acyl carrier protein + CO2  (cytosol)

4. 2-methylpropionyl-ACPmalonyl-[acyl-carrier-protein] C-acyltransferase (decarboxylating), EC 2.3.1.41
   2-methylpropionyl-ACP,isobutyryl-ACP + H+ + Malonyl-[acyl-carrier protein] -> 4-methyl-3-oxo-pentanoyl-ACP + acyl carrier protein + CO2  (cytosol)
   Genes: g.239847.CDS.1548 and g.239847.CDS.1264
   MetaNetX MNXR47568

5. 4-methyl-3-oxo-pentanoyl-ACPNADP+ oxidoreductase, EC 1.1.1.100
   4-methyl-3-oxo-pentanoyl-ACP + H+ + NADPH <-> 4-methyl-3-hydroxy-pentanoyl-ACP + NADP+  (cytosol)
   Genes: g.239847.CDS.1696 or g.239847.CDS.183 or g.239847.CDS.551 or g.239847.CDS.612 or g.239847.CDS.2902 or g.239847.CDS.1245 or g.239847.CDS.1265 or g.239847.CDS.2479 or g.239847.CDS.1746 or g.239847.CDS.1155 or g.239847.CDS.1347 or g.239847.CDS.3553
   MetaNetX MNXR27684

6. 3-methylbutanoyl-ACPmalonyl-[acyl-carrier-protein] C-acyltransferase (decarboxylating), EC 2.3.1.41
   3-methylbutanoyl-ACP,isovaleryl-ACP + H+ + Malonyl-[acyl-carrier protein] -> 5-methyl-3-oxo-hexanoyl-ACP + acyl carrier protein + CO2  (cytosol)
   Genes: g.239847.CDS.1264 and g.239847.CDS.1548
   MetaNetX MNXR47561

7. 5-methyl-3-oxo-hexanoyl-ACPNADP+ oxidoreductase, EC 1.1.1.100
   5-methyl-3-oxo-hexanoyl-ACP + H+ + NADPH <-> 5-methyl-3-hydroxy-hexanoyl-ACP + NADP+  (cytosol)
   Genes: g.239847.CDS.1265 or g.239847.CDS.1746 or g.239847.CDS.2479 or g.239847.CDS.1245 or g.239847.CDS.3553 or g.239847.CDS.1347 or g.239847.CDS.1155 or g.239847.CDS.183 or g.239847.CDS.551 or g.239847.CDS.612 or g.239847.CDS.1696 or g.239847.CDS.2902
   MetaNetX MNXR27659

8. 5-methyl-3-hydroxy-hexanoyl-ACP hydro-lyase, EC 4.2.1.59
   5-methyl-3-hydroxy-hexanoyl-ACP -> 5-methyl-trans-hex-2-enoyl-ACP + H2O  (cytosol)
   MetaNetX MNXR27660

9. 5mthex2eACP[c][e]:nad[c]P+ oxidoreductase (A-specific), EC 1.3.1.10
   5-methyl-trans-hex-2-enoyl-ACP + H+ + NADPH -> 5-methyl-hexanoyl-ACP + NADP+  (cytosol)
   Genes: g.239847.CDS.1033
   MetaNetX MNXR27661

10. 5-methyl-hexanoyl-ACPmalonyl-[acyl-carrier-protein] C-acyltransferase (decarboxylating), EC 2.3.1.41
   5-methyl-hexanoyl-ACP + H+ + Malonyl-[acyl-carrier protein] -> 7-methyl-3-oxo-octanoyl-ACP + acyl carrier protein + CO2  (cytosol)
   Genes: g.239847.CDS.1264 and g.239847.CDS.1548
   MetaNetX MNXR47562

11. 7-methyl-3-oxo-octanoyl-ACPNADP+ oxidoreductase, EC 1.1.1.100
   7-methyl-3-oxo-octanoyl-ACP + H+ + NADPH <-> 7-methyl-3-hydroxy-octanoyl-ACP + NADP+  (cytosol)
   Genes: g.239847.CDS.2902 or g.239847.CDS.1696 or g.239847.CDS.183 or g.239847.CDS.551 or g.239847.CDS.612 or g.239847.CDS.1347 or g.239847.CDS.1155 or g.239847.CDS.3553 or g.239847.CDS.2479 or g.239847.CDS.1265 or g.239847.CDS.1746 or g.239847.CDS.1245
   MetaNetX MNXR27663

12. 7-methyl-3-hydroxy-octanoyl-ACP hydro-lyase, EC 4.2.1.59
   7-methyl-3-hydroxy-octanoyl-ACP -> 7-methyl-trans-oct-2-enoyl-ACP + H2O  (cytosol)
   MetaNetX MNXR27664

13. 7mtoct2eACP[c][e]:nad[c]P+ oxidoreductase (A-specific), EC 1.3.1.10
   7-methyl-trans-oct-2-enoyl-ACP + H+ + NADPH -> 7-methyl-octanoyl-ACP + NADP+  (cytosol)
   Genes: g.239847.CDS.1033
   MetaNetX MNXR27665

14. 7-methyl-octanoyl-ACPmalonyl-[acyl-carrier-protein] C-acyltransferase (decarboxylating), EC 2.3.1.41
   7-methyl-octanoyl-ACP + H+ + Malonyl-[acyl-carrier protein] -> 9-methyl-3-oxo-decanoyl-ACP + acyl carrier protein + CO2  (cytosol)
   Genes: g.239847.CDS.1548 and g.239847.CDS.1264
   MetaNetX MNXR47563

15. 9-methyl-3-oxo-decanoyl-ACPNADP+ oxidoreductase, EC 1.1.1.100
   9-methyl-3-oxo-decanoyl-ACP + H+ + NADPH <-> 9-methyl-3-hydroxy-decanoyl-ACP + NADP+  (cytosol)
   Genes: g.239847.CDS.3553 or g.239847.CDS.1155 or g.239847.CDS.1347 or g.239847.CDS.1245 or g.239847.CDS.1265 or g.239847.CDS.1746 or g.239847.CDS.2479 or g.239847.CDS.2902 or g.239847.CDS.183 or g.239847.CDS.551 or g.239847.CDS.612 or g.239847.CDS.1696
   MetaNetX MNXR27667

16. 9-methyl-3-hydroxy-decanoyl-ACP hydro-lyase, EC 4.2.1.59
   9-methyl-3-hydroxy-decanoyl-ACP -> 9-methyl-trans-dec-2-enoyl-ACP + H2O  (cytosol)
   MetaNetX MNXR27668

17. 9mtdec2eACP[c][e]:nad[c]P+ oxidoreductase (A-specific, EC 1.3.1.10
   9-methyl-trans-dec-2-enoyl-ACP + H+ + NADPH -> 9-methyl-decanoyl-ACP + NADP+  (cytosol)
   Genes: g.239847.CDS.1033
   MetaNetX MNXR27669

18. 9-methyl-decanoyl-ACPmalonyl-[acyl-carrier-protein] C-acyltransferase (decarboxylating), EC 2.3.1.41
   9-methyl-decanoyl-ACP + H+ + Malonyl-[acyl-carrier protein] -> 11-methyl-3-oxo-dodecanoyl-ACP + acyl carrier protein + CO2  (cytosol)
   Genes: g.239847.CDS.1548 and g.239847.CDS.1264
   MetaNetX MNXR47564

19. 11-methyl-3-oxo-dodecanoyl-ACPNADP+ oxidoreductase, EC 1.1.1.100
   11-methyl-3-oxo-dodecanoyl-ACP + H+ + NADPH <-> 11-methyl-3-hydroxy-dodecanoyl-ACP + NADP+  (cytosol)
   Genes: g.239847.CDS.2902 or g.239847.CDS.551 or g.239847.CDS.183 or g.239847.CDS.612 or g.239847.CDS.1696 or g.239847.CDS.3553 or g.239847.CDS.1155 or g.239847.CDS.1347 or g.239847.CDS.1245 or g.239847.CDS.2479 or g.239847.CDS.1265 or g.239847.CDS.1746
   MetaNetX MNXR27671

20. 11-methyl-3-hydroxy-dodecanoyl-ACP hydro-lyase, EC 4.2.1.59
   11-methyl-3-hydroxy-dodecanoyl-ACP -> 11-methyl-trans-dodec-2-enoyl-ACP + H2O  (cytosol)
   MetaNetX MNXR27672

21. 11mtddec2eACP[c][e]:nad[c]P+ oxidoreductase (A-specific), EC 1.3.1.10
   11-methyl-trans-dodec-2-enoyl-ACP + H+ + NADPH -> 11-methyl-dodecanoyl-ACP + NADP+  (cytosol)
   Genes: g.239847.CDS.1033
   MetaNetX MNXR27673

22. 11-methyl-dodecanoyl-ACPmalonyl-[acyl-carrier-protein] C-acyltransferase (decarboxylating), EC 2.3.1.41
   11-methyl-dodecanoyl-ACP + H+ + Malonyl-[acyl-carrier protein] -> 13-methyl-3-oxo-tetra-decanoyl-ACP + acyl carrier protein + CO2  (cytosol)
   Genes: g.239847.CDS.1264 and g.239847.CDS.1548
   MetaNetX MNXR47565

23. 13-methyl-3-oxo-tetra-decanoyl-ACPNADP+ oxidoreductase, EC 1.1.1.100
   13-methyl-3-oxo-tetra-decanoyl-ACP + H+ + NADPH <-> 13-methyl-3-hydroxy-tetra-decanoyl-ACP + NADP+  (cytosol)
   Genes: g.239847.CDS.2902 or g.239847.CDS.1696 or g.239847.CDS.183 or g.239847.CDS.551 or g.239847.CDS.612 or g.239847.CDS.1155 or g.239847.CDS.1347 or g.239847.CDS.3553 or g.239847.CDS.1245 or g.239847.CDS.1746 or g.239847.CDS.1265 or g.239847.CDS.2479
   MetaNetX MNXR27675

24. 13-methyl-3-hydroxy-tetra-decanoyl-ACP hydro-lyase, EC 4.2.1.59
   13-methyl-3-hydroxy-tetra-decanoyl-ACP -> 13-methyl-trans-tetra-dec-2-enoyl-ACP + H2O  (cytosol)
   MetaNetX MNXR27676

25. 13mtmrs2eACP[c][e]:nad[c]P+ oxidoreductase (A-specific), EC 1.3.1.10
   13-methyl-trans-tetra-dec-2-enoyl-ACP + H+ + NADPH -> 13-methyl-tetra-decanoyl-ACP + NADP+  (cytosol)
   Genes: g.239847.CDS.1033
   MetaNetX MNXR27677

26. 13-methyl-tetra-decanoyl-ACPmalonyl-[acyl-carrier-protein] C-acyltransferase (decarboxylating), EC 2.3.1.41
   13-methyl-tetra-decanoyl-ACP + H+ + Malonyl-[acyl-carrier protein] -> 15-methyl-3-oxo-hexa-decanoyl-ACP + acyl carrier protein + CO2  (cytosol)
   Genes: g.239847.CDS.1548 and g.239847.CDS.1264
   MetaNetX MNXR47566

27. 15-methyl-3-oxo-hexa-decanoyl-ACPNADP+ oxidoreductase, EC 1.1.1.100
   15-methyl-3-oxo-hexa-decanoyl-ACP + H+ + NADPH <-> 15-methyl-3-hydroxy-hexa-decanoyl-ACP + NADP+  (cytosol)
   Genes: g.239847.CDS.1245 or g.239847.CDS.2479 or g.239847.CDS.1265 or g.239847.CDS.1746 or g.239847.CDS.3553 or g.239847.CDS.1347 or g.239847.CDS.1155 or g.239847.CDS.551 or g.239847.CDS.183 or g.239847.CDS.612 or g.239847.CDS.1696 or g.239847.CDS.2902
   MetaNetX MNXR27679

28. 15-methyl-3-hydroxy-hexa-decanoyl-ACP hydro-lyase, EC 4.2.1.59
   15-methyl-3-hydroxy-hexa-decanoyl-ACP -> 15-methyl-trans-hexa-dec-2-enoyl-ACP + H2O  (cytosol)
   MetaNetX MNXR27680

29. 15mtpalm2eACP[c][e]:nad[c]P+ oxidoreductase (A-specific), EC 1.3.1.10
   15-methyl-trans-hexa-dec-2-enoyl-ACP + H+ + NADPH -> 15-methyl-hexa-decanoyl-ACP + NADP+  (cytosol)
   Genes: g.239847.CDS.1033
   MetaNetX MNXR27681

30. 15-methyl-trans-hexa-dec-2-enoyl-ACPNAD+ oxidoreductase (A-specific), EC 1.3.1.9
   15-methyl-trans-hexa-dec-2-enoyl-ACP + H+ + NADH -> 15-methyl-hexa-decanoyl-ACP + NAD+  (cytosol)
   Genes: g.239847.CDS.1532
   MetaNetX MNXR27718

31. 13-methyl-trans-tetra-dec-2-enoyl-ACPNAD+ oxidoreductase (A-specific), EC 1.3.1.9
   13-methyl-trans-tetra-dec-2-enoyl-ACP + H+ + NADH -> 13-methyl-tetra-decanoyl-ACP + NAD+  (cytosol)
   Genes: g.239847.CDS.1532
   MetaNetX MNXR27717

32. 11-methyl-trans-dodec-2-enoyl-ACPNAD+ oxidoreductase (A-specific), EC 1.3.1.9
   11-methyl-trans-dodec-2-enoyl-ACP + H+ + NADH -> 11-methyl-dodecanoyl-ACP + NAD+  (cytosol)
   Genes: g.239847.CDS.1532
   MetaNetX MNXR27716

33. 9-methyl-trans-dec-2-enoyl-ACPNAD+ oxidoreductase (A-specific), EC 1.3.1.9
   9-methyl-trans-dec-2-enoyl-ACP + H+ + NADH -> 9-methyl-decanoyl-ACP + NAD+  (cytosol)
   Genes: g.239847.CDS.1532
   MetaNetX MNXR27715

34. 7-methyl-trans-oct-2-enoyl-ACPNAD+ oxidoreductase (A-specific), EC 1.3.1.9
   7-methyl-trans-oct-2-enoyl-ACP + H+ + NADH -> 7-methyl-octanoyl-ACP + NAD+  (cytosol)
   Genes: g.239847.CDS.1532
   MetaNetX MNXR27714

35. 5-methyl-trans-hex-2-enoyl-ACPNAD+ oxidoreductase (A-specific), EC 1.3.1.9
   5-methyl-trans-hex-2-enoyl-ACP + H+ + NADH -> 5-methyl-hexanoyl-ACP + NAD+  (cytosol)
   Genes: g.239847.CDS.1532
   MetaNetX MNXR27713

36. 4-methyl-3-oxo-hexanoyl-ACPmalonyl-[acyl-carrier-protein] C-acyltransferase (decarboxylating), EC 2.3.1.41
   2-methylbutanoyl-ACP,2-methylbutyryl-ACP + H+ + Malonyl-[acyl-carrier protein] -> 4-methyl-3-oxo-hexanoyl-ACP + acyl carrier protein + CO2  (cytosol)
   Genes: g.239847.CDS.1264 and g.239847.CDS.1548
   MetaNetX MNXR47554

37. 4-methyl-3-oxo-hexanoyl-ACPNADP+ oxidoreductase, EC 1.1.1.100
   4-methyl-3-oxo-hexanoyl-ACP + H+ + NADPH <-> 4-methyl-3-hydroxy-hexanoyl-ACP + NADP+  (cytosol)
   Genes: g.239847.CDS.3553 or g.239847.CDS.1155 or g.239847.CDS.1347 or g.239847.CDS.1245 or g.239847.CDS.1265 or g.239847.CDS.2479 or g.239847.CDS.1746 or g.239847.CDS.2902 or g.239847.CDS.551 or g.239847.CDS.183 or g.239847.CDS.612 or g.239847.CDS.1696
   MetaNetX MNXR27634

38. 4-methyl-3-hydroxy-hexanoyl-ACP hydro-lyase, EC 4.2.1.59
   4-methyl-3-hydroxy-hexanoyl-ACP -> 4-methyl-trans-hex-2-enoyl-ACP + H2O  (cytosol)
   MetaNetX MNXR27635

39. 4mthex2eACP[c][e]:nad[c]P+ oxidoreductase (A-specific), EC 1.3.1.10
   4-methyl-trans-hex-2-enoyl-ACP + H+ + NADPH -> 4-methyl-hexanoyl-ACP + NADP+  (cytosol)
   Genes: g.239847.CDS.1033
   MetaNetX MNXR27636

40. 4-methyl-hexanoyl-ACPmalonyl-[acyl-carrier-protein] C-acyltransferase (decarboxylating), EC 2.3.1.41
   4-methyl-hexanoyl-ACP + H+ + Malonyl-[acyl-carrier protein] -> 6-methyl-3-oxo-octanoyl-ACP + acyl carrier protein + CO2  (cytosol)
   Genes: g.239847.CDS.1548 and g.239847.CDS.1264
   MetaNetX MNXR47555

41. 6-methyl-3-oxo-octanoyl-ACPNADP+ oxidoreductase, EC 1.1.1.100
   6-methyl-3-oxo-octanoyl-ACP + H+ + NADPH <-> 6-methyl-3-hydroxy-octanoyl-ACP + NADP+  (cytosol)
   Genes: g.239847.CDS.183 or g.239847.CDS.551 or g.239847.CDS.612 or g.239847.CDS.1696 or g.239847.CDS.2902 or g.239847.CDS.1245 or g.239847.CDS.2479 or g.239847.CDS.1265 or g.239847.CDS.1746 or g.239847.CDS.3553 or g.239847.CDS.1155 or g.239847.CDS.1347
   MetaNetX MNXR27638

42. 6-methyl-3-hydroxy-octanoyl-ACP hydro-lyase, EC 4.2.1.59
   6-methyl-3-hydroxy-octanoyl-ACP -> 6-methyl-trans-oct-2-enoyl-ACP + H2O  (cytosol)
   MetaNetX MNXR27639

43. 6mtoct2eACP[c][e]:nad[c]P+ oxidoreductase (A-specific), EC 1.3.1.10
   6-methyl-trans-oct-2-enoyl-ACP + H+ + NADPH -> 6-methyl-octanoyl-ACP + NADP+  (cytosol)
   Genes: g.239847.CDS.1033
   MetaNetX MNXR27640

44. 6-methyl-octanoyl-ACPmalonyl-[acyl-carrier-protein] C-acyltransferase (decarboxylating), EC 2.3.1.41
   6-methyl-octanoyl-ACP + H+ + Malonyl-[acyl-carrier protein] -> 8-methyl-3-oxo-decanoyl-ACP + acyl carrier protein + CO2  (cytosol)
   Genes: g.239847.CDS.1264 and g.239847.CDS.1548
   MetaNetX MNXR47556

45. 8-methyl-3-oxo-decanoyl-ACPNADP+ oxidoreductase, EC 1.1.1.100
   8-methyl-3-oxo-decanoyl-ACP + H+ + NADPH <-> 8-methyl-3-hydroxy-decanoyl-ACP + NADP+  (cytosol)
   Genes: g.239847.CDS.1245 or g.239847.CDS.1265 or g.239847.CDS.1746 or g.239847.CDS.2479 or g.239847.CDS.1155 or g.239847.CDS.1347 or g.239847.CDS.3553 or g.239847.CDS.1696 or g.239847.CDS.551 or g.239847.CDS.612 or g.239847.CDS.183 or g.239847.CDS.2902
   MetaNetX MNXR27642

46. 8-methyl-3-hydroxy-decanoyl-ACP hydro-lyase, EC 4.2.1.59
   8-methyl-3-hydroxy-decanoyl-ACP -> 8-methyl-trans-dec-2-enoyl-ACP + H2O  (cytosol)
   MetaNetX MNXR27643

47. 8mtdec2eACP[c][e]:nad[c]P+ oxidoreductase (A-specific), EC 1.3.1.10
   8-methyl-trans-dec-2-enoyl-ACP + H+ + NADPH -> 8-methyl-decanoyl-ACP + NADP+  (cytosol)
   Genes: g.239847.CDS.1033
   MetaNetX MNXR27644

48. 8-methyl-decanoyl-ACPmalonyl-[acyl-carrier-protein] C-acyltransferase (decarboxylating), EC 2.3.1.41
   8-methyl-decanoyl-ACP + H+ + Malonyl-[acyl-carrier protein] -> 10-methyl-3-oxo-dodecanoyl-ACP + acyl carrier protein + CO2  (cytosol)
   Genes: g.239847.CDS.1264 and g.239847.CDS.1548
   MetaNetX MNXR47557

49. 10-methyl-3-oxo-dodecanoyl-ACPNADP+ oxidoreductase, EC 1.1.1.100
   10-methyl-3-oxo-dodecanoyl-ACP + H+ + NADPH <-> 10-methyl-3-hydroxy-dodecanoyl-ACP + NADP+  (cytosol)
   Genes: g.239847.CDS.3553 or g.239847.CDS.1155 or g.239847.CDS.1347 or g.239847.CDS.1265 or g.239847.CDS.2479 or g.239847.CDS.1746 or g.239847.CDS.1245 or g.239847.CDS.2902 or g.239847.CDS.551 or g.239847.CDS.612 or g.239847.CDS.183 or g.239847.CDS.1696
   MetaNetX MNXR27646

50. 10-methyl-3-hydroxy-dodecanoyl-ACP hydro-lyase, EC 4.2.1.59
   10-methyl-3-hydroxy-dodecanoyl-ACP -> 10-methyl-trans-dodec-2-enoyl-ACP + H2O  (cytosol)
   MetaNetX MNXR27647

51. 10mtddec2eACP[c][e]:nad[c]P+ oxidoreductase (A-specific), EC 1.3.1.10
   10-methyl-trans-dodec-2-enoyl-ACP + H+ + NADPH -> 10-methyl-dodecanoyl-ACP + NADP+  (cytosol)
   Genes: g.239847.CDS.1033
   MetaNetX MNXR27648

52. 10-methyl-dodecanoyl-ACPmalonyl-[acyl-carrier-protein] C-acyltransferase (decarboxylating), EC 2.3.1.41
   10-methyl-dodecanoyl-ACP + H+ + Malonyl-[acyl-carrier protein] -> 12-methyl-3-oxo-tetra-decanoyl-ACP + acyl carrier protein + CO2  (cytosol)
   Genes: g.239847.CDS.1548 and g.239847.CDS.1264
   MetaNetX MNXR47558

53. 12-methyl-3-oxo-tetra-decanoyl-ACPNADP+ oxidoreductase, EC 1.1.1.100
   12-methyl-3-oxo-tetra-decanoyl-ACP + H+ + NADPH <-> 12-methyl-3-hydroxy-tetra-decanoyl-ACP + NADP+  (cytosol)
   Genes: g.239847.CDS.1347 or g.239847.CDS.1155 or g.239847.CDS.3553 or g.239847.CDS.1265 or g.239847.CDS.1746 or g.239847.CDS.2479 or g.239847.CDS.1245 or g.239847.CDS.2902 or g.239847.CDS.1696 or g.239847.CDS.551 or g.239847.CDS.183 or g.239847.CDS.612
   MetaNetX MNXR27650

54. 12-methyl-3-hydroxy-tetra-decanoyl-ACP hydro-lyase, EC 4.2.1.59
   12-methyl-3-hydroxy-tetra-decanoyl-ACP -> 12-methyl-trans-tetra-dec-2-enoyl-ACP + H2O  (cytosol)
   MetaNetX MNXR27651

55. 12mtmrs2eACP[c][e]:nad[c]P+ oxidoreductase (A-specific), EC 1.3.1.10
   12-methyl-trans-tetra-dec-2-enoyl-ACP + H+ + NADPH -> 12-methyl-tetra-decanoyl-ACP + NADP+  (cytosol)
   Genes: g.239847.CDS.1033
   MetaNetX MNXR27652

56. 12-methyl-tetra-decanoyl-ACPmalonyl-[acyl-carrier-protein] C-acyltransferase (decarboxylating), EC 2.3.1.41
   12-methyl-tetra-decanoyl-ACP + H+ + Malonyl-[acyl-carrier protein] -> 14-methyl-3-oxo-hexa-decanoyl-ACP + acyl carrier protein + CO2  (cytosol)
   Genes: g.239847.CDS.1264 and g.239847.CDS.1548
   MetaNetX MNXR47559

57. 14-methyl-3-oxo-hexa-decanoyl-ACPNADP+ oxidoreductase, EC 1.1.1.100
   14-methyl-3-oxo-hexa-decanoyl-ACP + H+ + NADPH <-> 14-methyl-3-hydroxy-hexa-decanoyl-ACP + NADP+  (cytosol)
   Genes: g.239847.CDS.551 or g.239847.CDS.183 or g.239847.CDS.612 or g.239847.CDS.1696 or g.239847.CDS.2902 or g.239847.CDS.1245 or g.239847.CDS.1265 or g.239847.CDS.2479 or g.239847.CDS.1746 or g.239847.CDS.3553 or g.239847.CDS.1155 or g.239847.CDS.1347
   MetaNetX MNXR27654

58. 14-methyl-3-hydroxy-hexa-decanoyl-ACP hydro-lyase, EC 4.2.1.59
   14-methyl-3-hydroxy-hexa-decanoyl-ACP -> 14-methyl-trans-hexa-dec-2-enoyl-ACP + H2O  (cytosol)
   MetaNetX MNXR27655

59. 14mtpalm2eACP[c][e]:nad[c]P+ oxidoreductase (A-specific), EC 1.3.1.10
   14-methyl-trans-hexa-dec-2-enoyl-ACP + H+ + NADPH -> 14-methyl-hexa-decanoyl-ACP + NADP+  (cytosol)
   Genes: g.239847.CDS.1033
   MetaNetX MNXR27656

60. 14-methyl-trans-hexa-dec-2-enoyl-ACPNAD+ oxidoreductase (A-specific), EC 1.3.1.9
   14-methyl-trans-hexa-dec-2-enoyl-ACP + H+ + NADH -> 14-methyl-hexa-decanoyl-ACP + NAD+  (cytosol)
   Genes: g.239847.CDS.1532
   MetaNetX MNXR27712

61. 12-methyl-trans-tetra-dec-2-enoyl-ACPNAD+ oxidoreductase (A-specific), EC 1.3.1.9
   12-methyl-trans-tetra-dec-2-enoyl-ACP + H+ + NADH -> 12-methyl-tetra-decanoyl-ACP + NAD+  (cytosol)
   Genes: g.239847.CDS.1532
   MetaNetX MNXR27711

62. 10-methyl-trans-dodec-2-enoyl-ACPNAD+ oxidoreductase (A-specific), EC 1.3.1.9
   10-methyl-trans-dodec-2-enoyl-ACP + H+ + NADH -> 10-methyl-dodecanoyl-ACP + NAD+  (cytosol)
   Genes: g.239847.CDS.1532
   MetaNetX MNXR27710

63. 8-methyl-trans-dec-2-enoyl-ACPNAD+ oxidoreductase (A-specific), EC 1.3.1.9
   8-methyl-trans-dec-2-enoyl-ACP + H+ + NADH -> 8-methyl-decanoyl-ACP + NAD+  (cytosol)
   Genes: g.239847.CDS.1532
   MetaNetX MNXR27709

64. 6-methyl-trans-oct-2-enoyl-ACPNAD+ oxidoreductase (A-specific), EC 1.3.1.9
   6-methyl-trans-oct-2-enoyl-ACP + H+ + NADH -> 6-methyl-octanoyl-ACP + NAD+  (cytosol)
   Genes: g.239847.CDS.1532
   MetaNetX MNXR27708

65. 4-methyl-trans-hex-2-enoyl-ACPNAD+ oxidoreductase (A-specific), EC 1.3.1.9
   4-methyl-trans-hex-2-enoyl-ACP + H+ + NADH -> 4-methyl-hexanoyl-ACP + NAD+  (cytosol)
   Genes: g.239847.CDS.1532
   MetaNetX MNXR27707

66. enoyl-[acyl-carrier-protein] reductase (NADH) (n-C10:0), EC 1.3.1.9
   H+ + NADH + trans-Dec-2-enoyl-[acyl-carrier protein] -> Decanoyl-ACP (n-C10:0ACP) + NAD+  (cytosol)
   Genes: g.239847.CDS.1532
   MetaNetX MNXR68768

67. 3-oxoacyl-[acyl-carrier-protein] synthase (n-C12:0), EC 2.3.1.41
   Decanoyl-ACP (n-C10:0ACP) + H+ + Malonyl-[acyl-carrier protein] -> 3-Oxododecanoyl-[acyl-carrier protein] + acyl carrier protein + CO2  (cytosol)
   Genes: g.239847.CDS.1264 and g.239847.CDS.1548
   MetaNetX MNXR81381

68. 3-oxoacyl-[acyl-carrier-protein] reductase (n-C12:0), EC 1.1.1.100
   3-Oxododecanoyl-[acyl-carrier protein] + H+ + NADPH <-> (R)-3-Hydroxydodecanoyl-[acyl-carrier protein] + NADP+  (cytosol)
   Genes: g.239847.CDS.2479 or g.239847.CDS.1265 or g.239847.CDS.1746 or g.239847.CDS.1245 or g.239847.CDS.3553 or g.239847.CDS.1347 or g.239847.CDS.1155 or g.239847.CDS.551 or g.239847.CDS.183 or g.239847.CDS.612 or g.239847.CDS.1696 or g.239847.CDS.2902
   MetaNetX MNXR68184

69. enoyl-[acyl-carrier-protein] reductase (NADPH) (n-C10:0), EC 1.3.1.10
   H+ + NADPH + trans-Dec-2-enoyl-[acyl-carrier protein] -> Decanoyl-ACP (n-C10:0ACP) + NADP+  (cytosol)
   Genes: g.239847.CDS.1033
   MetaNetX MNXR68769

70. 10mtundec2eACP[c][e]:nad[c]P+ oxidoreductase (A-specific), EC 1.3.1.10
   10-methyl-trans-undec-2-enoyl-ACP + H+ + NADPH -> 10-methyl-undecanoyl-ACP + NADP+  (cytosol)
   Genes: g.239847.CDS.1033
   MetaNetX MNXR27698

71. 10-methyl-undecanoyl-ACPmalonyl-[acyl-carrier-protein] C-acyltransferase (decarboxylating), EC 2.3.1.41
   10-methyl-undecanoyl-ACP + H+ + Malonyl-[acyl-carrier protein] -> 12-methyl-3-oxo-tridecanoyl-ACP + acyl carrier protein + CO2  (cytosol)
   Genes: g.239847.CDS.1264 and g.239847.CDS.1548
   MetaNetX MNXR47572

72. 12-methyl-3-oxo-tridecanoyl-ACPNADP+ oxidoreductase, EC 1.1.1.100
   12-methyl-3-oxo-tridecanoyl-ACP + H+ + NADPH <-> 12-methyl-3-hydroxy-tridecanoyl-ACP + NADP+  (cytosol)
   Genes: g.239847.CDS.1347 or g.239847.CDS.1155 or g.239847.CDS.3553 or g.239847.CDS.1746 or g.239847.CDS.1265 or g.239847.CDS.2479 or g.239847.CDS.1245 or g.239847.CDS.2902 or g.239847.CDS.1696 or g.239847.CDS.551 or g.239847.CDS.183 or g.239847.CDS.612
   MetaNetX MNXR27700

73. 10-methyl-trans-undec-2-enoyl-ACPNAD+ oxidoreductase (A-specific), EC 1.3.1.9
   10-methyl-trans-undec-2-enoyl-ACP + H+ + NADH -> 10-methyl-undecanoyl-ACP + NAD+  (cytosol)
   Genes: g.239847.CDS.1532
   MetaNetX MNXR27722

74. enoyl-[acyl-carrier-protein] reductase (NADH) (n-C12:0), EC 1.3.1.9
   H+ + NADH + trans-Dodec-2-enoyl-[acyl-carrier protein] -> Dodecanoyl-ACP (n-C12:0ACP) + NAD+  (cytosol)
   Genes: g.239847.CDS.1532
   MetaNetX MNXR68770

75. 3-oxoacyl-[acyl-carrier-protein] synthase (n-C14:0), EC 2.3.1.41
   Dodecanoyl-ACP (n-C12:0ACP) + H+ + Malonyl-[acyl-carrier protein] -> 3-Oxotetradecanoyl-[acyl-carrier protein] + acyl carrier protein + CO2  (cytosol)
   Genes: g.239847.CDS.1264 and g.239847.CDS.1548
   MetaNetX MNXR81382

76. 3-oxoacyl-[acyl-carrier-protein] reductase (n-C14:0), EC 1.1.1.100
   3-Oxotetradecanoyl-[acyl-carrier protein] + H+ + NADPH <-> (R)-3-Hydroxytetradecanoyl-[acyl-carrier protein] + NADP+  (cytosol)
   Genes: g.239847.CDS.3553 or g.239847.CDS.1347 or g.239847.CDS.1155 or g.239847.CDS.2479 or g.239847.CDS.1265 or g.239847.CDS.1746 or g.239847.CDS.1245 or g.239847.CDS.2902 or g.239847.CDS.551 or g.239847.CDS.183 or g.239847.CDS.612 or g.239847.CDS.1696
   MetaNetX MNXR68185

77. enoyl-[acyl-carrier-protein] reductase (NADPH) (n-C12:0), EC 1.3.1.10
   H+ + NADPH + trans-Dodec-2-enoyl-[acyl-carrier protein] -> Dodecanoyl-ACP (n-C12:0ACP) + NADP+  (cytosol)
   Genes: g.239847.CDS.1033
   MetaNetX MNXR68771

Subsystem: Fatty acid synthesis